One subsystem of Chlorella Ohadii GEM (fayazsoleymani/c_ohadii_GEM), a genome-scale metabolic model of Chlorella ohadii: 6 reactions and 5 genes.
The model file names no subsystems; reactions are grouped by the subsystem or pathway that their identifiers have in BiGG, VMH, KEGG or MetaCyc, so a group may be only a fragment of its pathway.

1. homoserine kinase, EC 2.7.1.39
   ATP [chloroplast] + L-homoserine [chloroplast] + 0.000158897 prot_KAI7846055.1 [0] => H+ [chloroplast] + ADP [chloroplast] + O-phospho-L-homoserine [chloroplast]
   Genes: KAI7840387.1

2. dihydropteroate synthase;(2-amino-4-hydroxy-7,8-dihydropteridin-6-yl)methyl-diphosphate:4-aminobenzoate 2-amino-4-hydroxydihydropteridine-6-methenyltransferase, EC 2.5.1.15
   (7,8-dihydropterin-6-yl)methyl diphosphate [mitochondrion] + 4-aminobenzoate [mitochondrion] + 3.49073e-05 prot_KAI7844650.1 [0] => 7,8-dihydropteroate [mitochondrion] + diphosphate [mitochondrion]
   Genes: KAI7839512.1

3. protein-S-isoprenylcysteine O-methyltransferase, EC 2.1.1.100
   PROTEIN-C-TERMINAL-S-ETC-CYSTEINE [endoplasmicReticulum] + S-adenosyl-L-methionine [endoplasmicReticulum] + 0.000355906 prot_KAI7837050.1 [0] => PROTEIN-C-TERMINAL-S-FARNESYL-L-CYSTEINE [endoplasmicReticulum] + S-adenosyl-L-homocysteine [endoplasmicReticulum]
   Genes: KAI7845881.1

4. beta-3-methylmalate synthase
   propanoyl-CoA [mitochondrion] + H2O [mitochondrion] + glyoxylate [mitochondrion] + 5.6202e-05 prot_KAI7837050.1 [0] => (2R,3S)-3-methylmalate [mitochondrion] + H+ [mitochondrion] + CoA [mitochondrion]
   Genes: KAI7843968.1

5. quinolinate synthase, EC 2.5.1.72
   glycerone phosphate + 2-iminosuccinate => phosphate + 2 H2O + quinolinate  (chloroplast)
   Genes: KAI7845878.1

6. tRXN_DIVINYLCHLOROPHYLLIDE-A_en_mi
   3,8-divinyl chlorophyllide a [endoplasmicReticulum] => 3,8-divinyl chlorophyllide a [mitochondrion]

Subsystem: L-lysine biosynthesis I